alpha-Linolenic acid metabolism in Alteromonas sp. (strain SN2)
Subsystem of Path2Models BMID000000141450, a genome-scale metabolic model of Alteromonas sp. (strain SN2). It holds 12 reactions and 16 genes.
The model assigns no subsystems; reactions are grouped by the KEGG pathway of their KEGG reaction, so a group may be only a fragment of its pathway. Arrows are two-way because the pipeline did not curate directions.

1. R07899, EC 2.3.1.16
   CoA + OPC4-3-ketoacyl-CoA ⇌ acetyl-CoA(4-) + jasmonoyl-CoA  (intracellular)
   Genes: fadI or fadA or MetaCyc_GHV1_2490_MONOMER or MetaCyc_GHV1_3130_MONOMER

2. R07902, EC 3.1.2.20, 3.2.1.-
   H2O + jasmonoyl-CoA ⇌ H(+) + CoA + (+)-7-iso-jasmonate  (intracellular)
   Genes: MetaCyc_GHV1_1594_MONOMER or MetaCyc_GHV1_2073_MONOMER

3. R07895, EC 2.3.1.16
   CoA + OPC6-3-ketoacyl-CoA ⇌ acetyl-CoA(4-) + OPC4-CoA  (intracellular)
   Genes: fadI or fadA or MetaCyc_GHV1_2490_MONOMER or MetaCyc_GHV1_3130_MONOMER

4. R07891, EC 2.3.1.16
   CoA + OPC8-3-ketoacyl-CoA ⇌ acetyl-CoA(4-) + OPC6-CoA  (intracellular)
   Genes: fadI or fadA or MetaCyc_GHV1_2490_MONOMER or MetaCyc_GHV1_3130_MONOMER

5. R07859, EC 3.1.1.4
   alpha-linolenate + 1-acylglycerophosphocholine ⇌ a 1,2-diacyl-sn-glycero-3-phosphocholine + H2O  (intracellular)
   Genes: AMBT_RS03970 or AMBT_RS17695 or MetaCyc_GHV1_3618_MONOMER

6. R07860, EC 3.1.1.32
   2-acylglycerophosphocholine + alpha-linolenate ⇌ a 1,2-diacyl-sn-glycero-3-phosphocholine + H2O  (intracellular)
   Genes: AMBT_RS03970 or AMBT_RS17695

7. R07890, EC 1.1.1.211, 1.1.1.35
   H(+) + NADH(2-) + OPC8-3-ketoacyl-CoA ⇌ OPC8-3-hydroxyacyl-CoA + NAD(+)  (intracellular)
   Genes: MetaCyc_GHV1_1316_MONOMER

8. R07889, EC 4.2.1.17, 4.2.1.74
   H2O + OPC8-trans-2-enoyl-CoA ⇌ OPC8-3-hydroxyacyl-CoA  (intracellular)
   Genes: MetaCyc_GHV1_680_MONOMER or MetaCyc_GHV1_989_MONOMER or MetaCyc_GHV1_1144_MONOMER or MetaCyc_GHV1_1547_MONOMER or MetaCyc_GHV1_1808_MONOMER or MetaCyc_GHV1_2061_MONOMER

9. R07894, EC 1.1.1.211, 1.1.1.35
   H(+) + NADH(2-) + OPC6-3-ketoacyl-CoA ⇌ OPC6-3-hydroxyacyl-CoA + NAD(+)  (intracellular)
   Genes: MetaCyc_GHV1_1316_MONOMER

10. R07893, EC 4.2.1.17, 4.2.1.74
   H2O + OPC6-trans-2-enoyl-CoA ⇌ OPC6-3-hydroxyacyl-CoA  (intracellular)
   Genes: MetaCyc_GHV1_680_MONOMER or MetaCyc_GHV1_989_MONOMER or MetaCyc_GHV1_1144_MONOMER or MetaCyc_GHV1_1547_MONOMER or MetaCyc_GHV1_1808_MONOMER or MetaCyc_GHV1_2061_MONOMER

11. R07898, EC 1.1.1.211, 1.1.1.35
   H(+) + NADH(2-) + OPC4-3-ketoacyl-CoA ⇌ OPC4-3-hydroxyacyl-CoA + NAD(+)  (intracellular)
   Genes: MetaCyc_GHV1_1316_MONOMER

12. R07897, EC 4.2.1.17, 4.2.1.74
   H2O + OPC4-trans-2-enoyl-CoA ⇌ OPC4-3-hydroxyacyl-CoA  (intracellular)
   Genes: MetaCyc_GHV1_680_MONOMER or MetaCyc_GHV1_989_MONOMER or MetaCyc_GHV1_1144_MONOMER or MetaCyc_GHV1_1547_MONOMER or MetaCyc_GHV1_1808_MONOMER or MetaCyc_GHV1_2061_MONOMER

Genes: fadI, fadA, MetaCyc_GHV1_2490_MONOMER, MetaCyc_GHV1_3130_MONOMER, AMBT_RS03970, AMBT_RS17695, MetaCyc_GHV1_3618_MONOMER, MetaCyc_GHV1_1594_MONOMER, MetaCyc_GHV1_2073_MONOMER, MetaCyc_GHV1_1316_MONOMER, MetaCyc_GHV1_680_MONOMER, MetaCyc_GHV1_989_MONOMER, MetaCyc_GHV1_1144_MONOMER, MetaCyc_GHV1_1547_MONOMER, MetaCyc_GHV1_1808_MONOMER, MetaCyc_GHV1_2061_MONOMER